# Coenzyme metabolism > chlorophyll metabolism > chlorophyll catabolism > 7-hydroxymethyl chlorophyll(ide) a reductase (HCAR)

Organism: Cardamine hirsuta
Source: MapMan bin assignment (PLAZA 5.0)

Genes assigned to this bin (1):
- CARHR003970

Identifier: 7.13.2.3
Parent bin: Coenzyme metabolism > chlorophyll metabolism > chlorophyll catabolism
